Purine metabolism - Candidatus Electrothrix laxa
KEGG pathway elax00230
Organism: Candidatus Electrothrix laxa (Prokaryotes > Bacteria > Thermodesulfobacteriota > Electrothrix)
Genes are placed on KEGG's reference pathway by orthology. The organism may not use every step.
Only part of this genome's gene assignments is listed here.
Class: Metabolism > Nucleotide metabolism

## Guanine ribonucleotide biosynthesis, IMP => GDP,GTP (module M00050, partly present)
1. IMP => Xanthosine 5'-phosphate. IMP + NAD+ + H2O <=> Xanthosine 5'-phosphate + NADH + H+ (R01130, EC 1.1.1.205). Catalysed by IMP dehydrogenase: guaB (KKHLCK_03690).
2. Xanthosine 5'-phosphate => GMP. ATP + Xanthosine 5'-phosphate + Ammonia <=> AMP + Diphosphate + GMP (R01230, EC 6.3.5.2). Catalysed by GMP synthase (glutamine-hydrolysing): guaA (KKHLCK_03695). Alternatively: ATP + Xanthosine 5'-phosphate + L-Glutamine + H2O <=> AMP + Diphosphate + GMP + L-Glutamate (R01231, EC 6.3.5.2). Catalysed by GMP synthase (glutamine-hydrolysing): guaA.
3. GMP <=> GDP. ATP + GMP <=> ADP + GDP (R00332, EC 2.7.4.8). Catalysed by guanylate kinase: KKHLCK_05075.
4. GDP <=> GTP. Reaction R00330.

## Further reactions
5-Phospho-alpha-D-ribose 1-diphosphate + L-Glutamine => 5-Phosphoribosylamine. 5-Phosphoribosylamine + Diphosphate + L-Glutamate <=> L-Glutamine + 5-Phospho-alpha-D-ribose 1-diphosphate + H2O (R01072, EC 2.4.2.14). Catalysed by amidophosphoribosyltransferase: purF (KKHLCK_03670).
5'-Phosphoribosyl-N-formylglycinamide => 2-(Formamido)-N1-(5'-phosphoribosyl)acetamidine. ATP + 5'-Phosphoribosyl-N-formylglycinamide + L-Glutamine + H2O <=> ADP + Orthophosphate + 2-(Formamido)-N1-(5'-phosphoribosyl)acetamidine + L-Glutamate (R04463, EC 6.3.5.3). Catalysed by phosphoribosylformylglycinamidine synthase: KKHLCK_09950.
1-(5'-Phosphoribosyl)-5-amino-4-(N-succinocarboxamide)-imidazole <=> 1-(5'-Phosphoribosyl)-5-amino-4-imidazolecarboxamide. 1-(5'-Phosphoribosyl)-5-amino-4-(N-succinocarboxamide)-imidazole <=> Fumarate + 1-(5'-Phosphoribosyl)-5-amino-4-imidazolecarboxamide (R04559, EC 4.3.2.2). Catalysed by adenylosuccinate lyase: purB (KKHLCK_02855).
N6-(1,2-Dicarboxyethyl)-AMP => AMP. N6-(1,2-Dicarboxyethyl)-AMP <=> Fumarate + AMP (R01083, EC 4.3.2.2). Catalysed by adenylosuccinate lyase: purB.
dGMP <=> dGDP. ATP + dGMP <=> ADP + dGDP (R02090, EC 2.7.4.8). Catalysed by guanylate kinase: KKHLCK_05075.
N6-Succino-2-amino-2'-deoxyadenylate => dZMP. N6-Succino-2-amino-2'-deoxyadenylate <=> dZMP + Fumarate (R12851, EC 4.3.2.2). Catalysed by adenylosuccinate lyase: purB.
dZMP => dZDP. dZMP + ATP <=> dZDP + ADP (R12852, EC 2.7.4.8). Catalysed by guanylate kinase: KKHLCK_05075.
GTP => Guanosine 3'-diphosphate 5'-triphosphate. ATP + GTP <=> AMP + Guanosine 3'-diphosphate 5'-triphosphate (R00429, EC 2.7.6.5). Catalysed by GTP diphosphokinase / guanosine-3',5'-bis(diphosphate) 3'-diphosphatase: KKHLCK_08070.
Guanosine 3'-diphosphate 5'-triphosphate <=> Guanosine 3',5'-bis(diphosphate). Guanosine 3'-diphosphate 5'-triphosphate + H2O <=> Guanosine 3',5'-bis(diphosphate) + Orthophosphate (R03409, EC 3.6.1.11, 3.6.1.40). Catalysed by exopolyphosphatase / guanosine-5'-triphosphate,3'-diphosphate pyrophosphatase: KKHLCK_10780.
Guanosine 3',5'-bis(diphosphate) <=> GDP. Guanosine 3',5'-bis(diphosphate) + H2O <=> GDP + Diphosphate (R00336, EC 3.1.7.2). Catalysed by GTP diphosphokinase / guanosine-3',5'-bis(diphosphate) 3'-diphosphatase: KKHLCK_08070.
Sulfate => Adenylyl sulfate. ATP + Sulfate <=> Diphosphate + Adenylyl sulfate (R00529, EC 2.7.7.4). Catalysed by sulfate adenylyltransferase: KKHLCK_01475.
